1-deoxy-D-xylulose 5-phosphate biosynthesis in Streptomyces malaysiensis

Class: Metabolic intermediate biosynthesis. Proteins placed by automatic annotation (unreviewed entries).

Sub-pathway: 1-deoxy-D-xylulose 5-phosphate from D-glyceraldehyde 3-phosphate and pyruvate
Step 1 of 1: 1-deoxy-D-xylulose-5-phosphate synthase (EC 2.2.1.7). Genes: dxs (SMF913_27723, A0A291SZ00), dxs (SMF913_27264, A0A2J7YV81), dxs (SMF913_27850, A0A2J7YWI5), dxs (SMF913_12287, A0A2J7Z7L0)
  D-glyceraldehyde 3-phosphate + pyruvate + H(+) = 1-deoxy-D-xylulose 5-phosphate + CO2 [RHEA:12605]
